A KEGG organism pathway
Organism: Bos javanicus (banteng) (Eukaryotes > Animals > Mammals > Artiodactyla)
The steps and any description are KEGG's general ones. This genome's genes are matched to them by orthology.
Only part of this genome's gene assignments is listed here.

## Reactions
* 2-Aminoethylphosphonate => CMP-2-aminoethylphosphonate. CTP + 2-Aminoethylphosphonate <=> Diphosphate + CMP-2-aminoethylphosphonate (R04247, EC 2.7.7.14). Catalysed by ethanolamine-phosphate cytidylyltransferase: PCYT2 (133232737).
* CMP-2-aminoethylphosphonate => Diacylglyceryl-2-aminoethylphosphonate. CMP-2-aminoethylphosphonate + 1,2-Diacyl-sn-glycerol <=> CMP + Diacylglyceryl-2-aminoethylphosphonate (R04920, EC 2.7.8.1). Catalysed by choline/ethanolamine phosphotransferase: CEPT1 (133244124).
* N-Trimethyl-2-aminoethylphosphonate => CMP-N-trimethyl-2-aminoethylphosphonate. CTP + N-Trimethyl-2-aminoethylphosphonate <=> Diphosphate + CMP-N-trimethyl-2-aminoethylphosphonate (R02590, EC 2.7.7.15). Catalysed by choline-phosphate cytidylyltransferase: PCYT1B (133241981), PCYT1A (133244429).
* CMP-N-trimethyl-2-aminoethylphosphonate => Diacylglyceryl-N-trimethyl-2-aminoethylphosphonate. CMP-N-trimethyl-2-aminoethylphosphonate + 1,2-Diacyl-sn-glycerol <=> CMP + Diacylglyceryl-N-trimethyl-2-aminoethylphosphonate (R04922, EC 2.7.8.2). Catalysed by choline/ethanolamine phosphotransferase: CEPT1.

Name of this pathway: Phosphonate and phosphinate metabolism - Bos javanicus (banteng)
KEGG pathway bjv00440
Class: Metabolism > Metabolism of other amino acids

Natural products containing carbon-phosphorous bonds, so-called C-P compounds, are derivatives of phosphonate and phosphinate with substitution of alkyl group for hydrogen of phosphorus-hydrogen bonds. C-P compounds have been found in many organisms, but only protists and bacteria, mostly Actinobacteria, have biosynthetic capacity. A common reaction in the biosynthetic pathway is C-P bond forming reaction from phosphoenolpyruvate (PEP) to phosphonopyruvate (PnPy) catalyzed by PEP phosphomutase. 2-Aminoethylphosphonate (AEP) is the most abundant C-P compound in the natural world. AEP derivatives include phosphonoprotein, phosphonoglycan, and phosphonolipid. Other known C-P compounds are bioactive substances used in medicine (antibiotics) and agriculture (herbicide) such as fosfomycin, FR-33289, rhizocticin, and bialaphos.
